# Protein homeostasis > proteolysis > serine-type peptidase activities > S8-class protease (subtilisin) families > protease (SBT6.1)

Organism: Physcomitrium patens
Source: MapMan bin assignment (MapMan store resource 542)

Genes assigned to this bin (1):
- pp3c3_30280v3.1

Identifier: 19.4.2.1.6
Parent bin: Protein homeostasis > proteolysis > serine-type peptidase activities > S8-class protease (subtilisin) families
